Pathway: Chloroalkane and chloroalkene degradation - Micromonospora tulbaghiae
KEGG pathway mtua00625
Organism: Micromonospora tulbaghiae (Prokaryotes > Bacteria > Actinomycetota > Micromonospora)
The steps and any description are KEGG's general ones. This genome's genes are matched to them by orthology.
Class: Metabolism > Xenobiotics biodegradation and metabolism

[Reactions]
* 1,2-Dichloroethane => 2-Chloroethanol. 1,2-Dichloroethane + H2O <=> 2-Chloroethanol + Hydrochloric acid (R05284, EC 3.8.1.5). Catalysed by haloalkane dehalogenase: CSH63_06485.
* Chloroacetaldehyde => Chloroacetic acid. Chloroacetaldehyde + NAD+ + H2O <=> Chloroacetic acid + NADH + H+ (R05286, EC 1.2.1.3). Catalysed by aldehyde dehydrogenase (NAD+): CSH63_05885, CSH63_13345, CSH63_20475.
* Chloroacetic acid => Glycolate. Chloroacetic acid + H2O <=> Glycolate + Hydrochloric acid (R05287, EC 3.8.1.3). Catalysed by haloacetate dehalogenase: CSH63_09770, CSH63_10775.
* trans-1,3-Dichloropropene => trans-3-Chloro-2-propene-1-ol. trans-1,3-Dichloropropene + H2O <=> trans-3-Chloro-2-propene-1-ol + Hydrochloric acid (R05367, EC 3.8.1.5). Catalysed by haloalkane dehalogenase: CSH63_06485.
* trans-3-Chloro-2-propene-1-ol => trans-3-Chloroallyl aldehyde. trans-3-Chloro-2-propene-1-ol + NAD+ <=> trans-3-Chloroallyl aldehyde + NADH + H+ (R05233, EC 1.1.1.1). Catalysed by S-(hydroxymethyl)glutathione dehydrogenase / alcohol dehydrogenase: CSH63_13340, CSH63_14830; alcohol dehydrogenase, propanol-preferring: CSH63_08825, CSH63_12805.
* trans-3-Chloroallyl aldehyde => trans-3-Chloroacrylic acid. trans-3-Chloroallyl aldehyde + H2O <=> trans-3-Chloroacrylic acid + 2 H+ (R05237, EC 1.2.1.3). Catalysed by aldehyde dehydrogenase (NAD+): CSH63_05885, CSH63_13345, CSH63_20475.
* cis-1,3-Dichloropropene => cis-3-Chloro-2-propene-1-ol. cis-1,3-Dichloropropene + H2O <=> cis-3-Chloro-2-propene-1-ol + Hydrochloric acid (R05368, EC 3.8.1.5). Catalysed by haloalkane dehalogenase: CSH63_06485.
* cis-3-Chloro-2-propene-1-ol => cis-3-Chloroallyl aldehyde. cis-3-Chloro-2-propene-1-ol + NAD+ <=> cis-3-Chloroallyl aldehyde + NADH + H+ (R05234, EC 1.1.1.1). Catalysed by S-(hydroxymethyl)glutathione dehydrogenase / alcohol dehydrogenase: CSH63_13340, CSH63_14830; alcohol dehydrogenase, propanol-preferring: CSH63_08825, CSH63_12805.
* cis-3-Chloroallyl aldehyde => cis-3-Chloroacrylic acid. cis-3-Chloroallyl aldehyde + H2O <=> cis-3-Chloroacrylic acid + 2 H+ (R05238, EC 1.2.1.3). Catalysed by aldehyde dehydrogenase (NAD+): CSH63_05885, CSH63_13345, CSH63_20475.
